MapMan bin: Photosynthesis > photophosphorylation > photosystem I > PS-I complex > component PsaG
Species: Arabidopsis thaliana
Database: MapMan bin assignment (Mercator4 X4, Ensembl Plants 39)
Identifier: 1.1.4.2.7
Parent bin: Photosynthesis > photophosphorylation > photosystem I > PS-I complex

Genes assigned to this bin (1):
- PSAG (photosystem I subunit G)
